A KEGG organism pathway
Organism: Microcystis viridis (Prokaryotes > Bacteria > Cyanobacteriota > Microcystis)
Projected from a reference pathway through KEGG orthologs, so not all of it need apply to this organism.

## Reactions
Succinate + Quinone => Fumarate + Hydroquinone. Quinone + Succinate <=> Hydroquinone + Fumarate (R02164, EC 1.3.5.1). Catalysed by succinate dehydrogenase flavoprotein subunit: myaer102_28530; succinate dehydrogenase iron-sulfur subunit: myaer102_47690; succinate dehydrogenase cytochrome b subunit: myaer102_19450.
Ubiquinone + NADH + H+ => Ubiquinol + NAD+. Ubiquinone + NADH + H+ + 4 H+ <=> Ubiquinol + NAD+ + 4 H+ (R11945, EC 7.1.1.2). Catalysed by NAD(P)H-quinone oxidoreductase subunit 1: ndhA (myaer102_28710); NAD(P)H-quinone oxidoreductase subunit 2: ndhB (myaer102_28200); NAD(P)H-quinone oxidoreductase subunit 3: ndhC (myaer102_45810); NAD(P)H-quinone oxidoreductase subunit 4: ndhD3 (myaer102_48880), myaer102_30570, ndhD1 (myaer102_41180), ndhD2 (myaer102_16650); NAD(P)H-quinone oxidoreductase subunit 4L: ndhE (myaer102_28680); NAD(P)H-quinone oxidoreductase subunit 5: ndhF3 (myaer102_48860), ndhF1 (myaer102_07630); NAD(P)H-quinone oxidoreductase subunit 6: ndhG (myaer102_28690); NAD(P)H-quinone oxidoreductase subunit H: ndhH (myaer102_25060); NAD(P)H-quinone oxidoreductase subunit I: ndhI (myaer102_28700); NAD(P)H-quinone oxidoreductase subunit J: ndhJ (myaer102_45830); NAD(P)H-quinone oxidoreductase subunit K: ndhK (myaer102_45820); NAD(P)H-quinone oxidoreductase subunit L: ndhL (myaer102_23710); NAD(P)H-quinone oxidoreductase subunit M: myaer102_40980; NAD(P)H-quinone oxidoreductase subunit N: myaer102_25400; bidirectional [NiFe] hydrogenase diaphorase subunit: hoxE (myaer102_36100); bidirectional [NiFe] hydrogenase diaphorase subunit: hoxF (myaer102_36110); bidirectional [NiFe] hydrogenase diaphorase subunit: hoxU (myaer102_30150).

## Other genes on the map
ndbA (myaer102_54580): type 2 NADH dehydrogenase [K03885; EC 1.6.5.9]
myaer102_00020: protoheme IX farnesyltransferase [K02257; EC 2.5.1.141]
ctaEI (myaer102_00060): cytochrome c oxidase subunit III [K02276; EC 7.1.1.9]
ctaDI (myaer102_00050): cytochrome c oxidase subunit I [K02274; EC 7.1.1.9]
ctaCI (myaer102_00040): cytochrome c oxidase subunit II [K02275; EC 7.1.1.9]
ctaA (myaer102_00030): cytochrome c oxidase subunit XV assembly protein [K02259; EC 1.17.99.9]
cydA (myaer102_27420): cytochrome d ubiquinol oxidase, subunit I [K00425; EC 7.1.1.7]
cydB (myaer102_27410): quinol oxidase subunit II [K00426; EC 7.1.1.7]
atpA (myaer102_23400): ATP synthase CF1 alpha chain AtpA [K02111; EC 7.1.2.2, 7.2.2.1]
atpB (myaer102_35900): ATP synthase beta subunit [K02112; EC 7.1.2.2, 7.2.2.1]
atpC (myaer102_23410): ATP synthase CF1 gamma chain AtpC [K02115]
atpD (myaer102_23390): ATP synthase CF1 delta chain AtpD [K02113]
atpE (myaer102_35910): ATP synthase F1 sector epsilon subunit (EC 3.6.3.14) [K02114]
atpI (myaer102_23350): ATP synthase CF0 A chain AtpI [K02108]
AtpG (myaer102_23370): ATP synthase subunit b' [K02109]
atpF (myaer102_23380): ATP synthase CF0 B chain AtpF [K02109]
atpH (myaer102_23360): ATP synthase CF0 C chain AtpH [K02110]
ppa (myaer102_20510): soluble inorganic pyrophosphatase [K01507; EC 3.6.1.1]
ppk (myaer102_36270): polyphosphate kinase [K00937; EC 2.7.4.1]

The pathway described above: Oxidative phosphorylation - Microcystis viridis
KEGG pathway mvz00190
Class: Metabolism > Energy metabolism

## Modules complete in this genome
NAD(P)H:quinone oxidoreductase, chloroplasts and cyanobacteria (M00145)
Cytochrome c oxidase, prokaryotes (M00155)
F-type ATPase, prokaryotes and chloroplasts (M00157)
